Pathway: Proteasome - Macrotis lagotis (bilby)
KEGG pathway mlao03050
Organism: Macrotis lagotis (bilby) (Eukaryotes > Animals > Mammals > other Metatheria)
Projected from a reference pathway through KEGG orthologs, so not all of it need apply to this organism.
Only part of this genome's gene assignments is listed here.
Class: Genetic Information Processing > Folding, sorting and degradation

Genes:
* PSMA1 (141518314): 20S proteasome subunit alpha 6 [K02725; EC 3.4.25.1]
* PSMA2 (141496654): 20S proteasome subunit alpha 2 [K02726; EC 3.4.25.1]
* PSMA3 (141522448): 20S proteasome subunit alpha 7 [K02727; EC 3.4.25.1]
* PSMA4 (141520724): 20S proteasome subunit alpha 3 [K02728; EC 3.4.25.1]
* PSMA5 (141488346): 20S proteasome subunit alpha 5 [K02729; EC 3.4.25.1]
* PSMA6 (141506535): 20S proteasome subunit alpha 1 [K02730; EC 3.4.25.1]
* 141498477: 20S proteasome subunit alpha 4 [K02731; EC 3.4.25.1]
* PSMA7 (141504973): 20S proteasome subunit alpha 4 [K02731; EC 3.4.25.1]
* PSMB1 (141488211): 20S proteasome subunit beta 6 [K02732; EC 3.4.25.1]
* PSMB10 (141499388): 20S proteasome subunit beta 10 [K02733; EC 3.4.25.1]
* PSMB2 (141508687): 20S proteasome subunit beta 4 [K02734; EC 3.4.25.1]
* PSMB3 (141513856): 20S proteasome subunit beta 3 [K02735; EC 3.4.25.1]
* PSMB4 (141488612): 20S proteasome subunit beta 7 [K02736; EC 3.4.25.1]
* PSMB5 (141521894): 20S proteasome subunit beta 5 [K02737; EC 3.4.25.1]
* PSMB6 (141514520): 20S proteasome subunit beta 1 [K02738; EC 3.4.25.1]
* PSMB7 (141505627): 20S proteasome subunit beta 2 [K02739; EC 3.4.25.1]
* PSMB9 (141523423): 20S proteasome subunit beta 9 [K02741; EC 3.4.25.1]
* PSMD2 (141489024): 26S proteasome regulatory subunit N1 [K03028]
* PSMD14 (141507837): 26S proteasome regulatory subunit N11 [K03030]
* PSMD8 (141509460): 26S proteasome regulatory subunit N12 [K03031]
* PSMD1 (141489056): 26S proteasome regulatory subunit N2 [K03032]
* PSMD3 (141513822): 26S proteasome regulatory subunit N3 [K03033]
* PSMD12 (141514185): 26S proteasome regulatory subunit N5 [K03035]
* PSMD11 (141488681): 26S proteasome regulatory subunit N6 [K03036]
* PSMD6 (141496345): 26S proteasome regulatory subunit N7 [K03037]
* PSMD7 (141497581): 26S proteasome regulatory subunit N8 [K03038]
* PSMD13 (141518543): 26S proteasome regulatory subunit N9 [K03039]
* PSMC2 (141493098): 26S proteasome regulatory subunit T1 [K03061]
* PSMC1 (141522249): 26S proteasome regulatory subunit T2 [K03062]
* PSMC4 (141509412): 26S proteasome regulatory subunit T3 [K03063]
* PSMC6 (141506512): 26S proteasome regulatory subunit T4 [K03064]
* PSMC3 (141518523): 26S proteasome regulatory subunit T5 [K03065]
* PSMC5 (141514030): 26S proteasome regulatory subunit T6 [K03066]
* PSME1 (141521861): proteasome activator subunit 1 (PA28 alpha) [K06696]
* PSME3 (141513717): proteasome activator subunit 3 (PA28 gamma) [K06698]
* PSME4 (141501822): proteasome activator subunit 4 [K06699]
* PSMF1 (141505709): proteasome inhibitor subunit 1 (PI31) [K06700]
* SEM1 (141494302): 26 proteasome complex subunit DSS1 [K10881]
* PSMB11 (141520106): 20S proteasome subunit beta 11 [K11598; EC 3.4.25.1]
* POMP (141507944): proteasome maturation protein [K11599]
